Protein modification > lipidation > Cys-linked prenylation
Musa acuminata, MapMan bin assignment (PLAZA 5.0)

Identifier: 18.3.2
Parent bin: Protein modification > lipidation
Child terms with annotated genes: Protein modification > lipidation > Cys-linked prenylation > type-I protein prenyltransferase heterodimer (4); Protein modification > lipidation > Cys-linked prenylation > farnesyl-L-cysteine lyase (FLCY) (1)

Protein modification > lipidation > Cys-linked prenylation > type-I protein prenyltransferase heterodimer (4):
Ma08_g27650, Ma10_g02200, Ma00_g00300, Ma02_g03620

Protein modification > lipidation > Cys-linked prenylation > farnesyl-L-cysteine lyase (FLCY) (1):
Ma11_g17190
